Organism: Verticillium dahliae VdLs.17. Proteins placed by automatic annotation (unreviewed entries).

Member: triose-phosphate isomerase (EC 5.3.1.1). Genes: VDAG_05891 (G2X6V9), VDAG_09332 (G2XGQ0)
  D-glyceraldehyde 3-phosphate = dihydroxyacetone phosphate [RHEA:18585]
Member: phosphoenolpyruvate carboxykinase (ATP) (EC 4.1.1.49). Genes: VDAG_07446 (G2XB16)
  oxaloacetate + ATP = phosphoenolpyruvate + ADP + CO2 [RHEA:18617]

Pathway: gluconeogenesis (carbohydrate biosynthesis) in Verticillium dahliae VdLs.17.
